Lipoprotein biosynthesis (signal peptide cleavage) in Ignatzschineria indica

Class: Protein modification. Proteins placed by automatic annotation (unreviewed entries).

Other members. Genes: lspA (DC082_05095, A0A2U2ANV8)
